Organism: Glycine max
Source: MapMan bin assignment (MapMan store resource 533)

Genes assigned to this bin (19):
LOC100305431, LOC100305437, LOC100305450, LOC100499645, LOC100775318, LOC100775615, LOC100784243, LOC100790546, LOC100792309, LOC100792818, LOC100793528, LOC100798578, LOC100802309, LOC100804893, LOC100809555, LOC100809810, LOC100814040, LOC100815554, LOC100816296

MapMan bin: Protein modification > phosphorylation > TKL protein kinase superfamily > protein kinase (Extensin)
Identifier: 18.4.1.18
Parent bin: Protein modification > phosphorylation > TKL protein kinase superfamily
